A KEGG organism pathway
Organism: Paraburkholderia edwinii (Prokaryotes > Bacteria > Betaproteobacteria > Paraburkholderia)
Projected from a reference pathway through KEGG orthologs, so not all of it need apply to this organism.

Interactions and regulation (reference wiring, genes placed by orthology):
* Key: -> activation, -| inhibition, => induced expression, =| repressed expression, --- binding, -+- dissociation, ..> indirect effect, -/- lost interaction, ... state change.
* Orthophosphate is linked to phoR (relation type not given)
* phoR -> phoB group (phoB, KZJ38_02580 [phoB], KZJ38_11145 [phoB], KZJ38_32810 [phoB], KZJ38_33675 [phoB]) (phosphorylation)
* KZJ38_24015 [narL] =| KZJ38_22680 [frdA]; KZJ38_22705 [frdB]; KZJ38_22700 [frdC]; sdhC
* KZJ38_24015 [narL] => KZJ38_17505 [narG]; narH; narJ; narI
* Potassium cation is linked to KZJ38_05360 [envZ]/KZJ38_10370 [envZ]/KZJ38_15305 [envZ] (relation type not given)
* KZJ38_05360 [envZ]/KZJ38_10370 [envZ]/KZJ38_15305 [envZ] -> ompR/KZJ38_15310 [ompR]/KZJ38_05355 [ompR] (phosphorylation)
* D-Glucose is linked to KZJ38_22445 [rcsC] (relation type not given)
* Copper is linked to KZJ38_02545 [cusS] group (KZJ38_02545 [cusS], KZJ38_22970 [cusS], KZJ38_29745 [cusS], KZJ38_32950 [cusS]) (relation type not given)
* KZJ38_02545 [cusS] group -> irlR group (irlR, KZJ38_02550 [cusR], KZJ38_29740 [cusR], KZJ38_32945 [cusR]) (phosphorylation)
* irlR group => KZJ38_16945 [cusB]; KZJ38_16940 [cusA]
* KZJ38_36295 [fimZ]/KZJ38_36300 [fimZ] => KZJ38_31950 [ampC]
* Potassium cation -> KZJ38_08160 [kdpD]/KZJ38_31355 [kdpD]
* KZJ38_08160 [kdpD]/KZJ38_31355 [kdpD] -> kdpE/KZJ38_17005 [kdpE]/KZJ38_31360 [kdpE] (phosphorylation)
* kdpE/KZJ38_17005 [kdpE]/KZJ38_31360 [kdpE] => kdpA; kdpB; kdpC
* KZJ38_13475 [glnD] -> glnK
* glnK -> KZJ38_14345 [glnL]
* KZJ38_14345 [glnL] -> ntrC (phosphorylation)
* ntrC => glnA/KZJ38_34815 [glnA]
* Nitrogen is linked to KZJ38_14345 [glnL] and KZJ38_00735 [ntrY] (relation type not given)
* KZJ38_00735 [ntrY] -> esaR (phosphorylation)
* Succinate/(S)-Malate/L-Aspartate is linked to KZJ38_21620 [dctB] (relation type not given)
* KZJ38_21620 [dctB] -> KZJ38_21615 [dctD] (phosphorylation)
* KZJ38_21615 [dctD] => dctA group (dctA, KZJ38_02615 [dctA], KZJ38_18185 [dctA], KZJ38_21625 [dctA], KZJ38_30095 [dctA])
* KZJ38_21080 [rpoN]/KZJ38_34145 [rpoN] => KZJ38_20275 [pilA]
* the complex of cheA/KZJ38_22925 [cheA] + KZJ38_02025 [tsr] group (KZJ38_02025 [tsr], KZJ38_05790 [tsr], KZJ38_12895 [tsr], KZJ38_12975 [tsr], KZJ38_15060 [tsr], KZJ38_16135 [tsr], KZJ38_22345 [tsr], KZJ38_25380 [tsr], KZJ38_26110 [tsr], KZJ38_30100 [tsr], KZJ38_08010 [mcp], KZJ38_18005 [mcp], KZJ38_21270 [mcp], KZJ38_22040 [mcp], KZJ38_23640 [mcp], KZJ38_25650 [mcp], KZJ38_27865 [mcp], KZJ38_30030 [mcp], KZJ38_33970 [mcp], KZJ38_28560 [mcp]) + cheW -> cheY/KZJ38_02010 [cheY]/KZJ38_22905 [cheY]; KZJ38_02040 [cheB] group (KZJ38_02040 [cheB], KZJ38_07205 [cheB], KZJ38_11230 [cheB], KZJ38_22590 [cheB], KZJ38_27805 [cheB], KZJ38_11545 [cheBR], KZJ38_16525 [cheBR], KZJ38_27795 [cheBR], KZJ38_27800 [cheBR]) (phosphorylation)
* KZJ38_02040 [cheB] group -| KZJ38_02025 [tsr] group (demethylation)
* KZJ38_02030 [cheR] group (KZJ38_02030 [cheR], KZJ38_22585 [cheR], KZJ38_11545 [cheBR], KZJ38_16525 [cheBR], KZJ38_27795 [cheBR], KZJ38_27800 [cheBR]) -> KZJ38_02025 [tsr] group (methylation)
* the complex of KZJ38_17450 [wspA] + KZJ38_17445 [wspB]/KZJ38_17435 [wspD] + KZJ38_17430 [wspE] -> KZJ38_17420 [wspR]; KZJ38_17425 [wspF] (phosphorylation)
* KZJ38_17425 [wspF] -| KZJ38_17450 [wspA] (demethylation)
* KZJ38_17420 [wspR] is linked to 3',5'-Cyclic diGMP (relation type not given)
* KZJ38_17440 [wspC] -> KZJ38_17450 [wspA] (methylation)
* Oxygen is linked to KZJ38_05890 [fixL] (relation type not given)
* KZJ38_00600 [regB] -> KZJ38_00595 [regA] (phosphorylation)
* KZJ38_00595 [regA] => KZJ38_00305 [CYC] group (KZJ38_00305 [CYC], KZJ38_11120 [CYC], KZJ38_12015 [CYC], KZJ38_15610 [CYC]); petA; KZJ38_03400 [CYTB]; KZJ38_03405 [CYC1]; KZJ38_15975 [cydA]/KZJ38_21220 [cydA]/KZJ38_30490 [cydA]; cydB; cydX
* flgM -| KZJ38_02085 [fliA]

Genes:
* phoR (KZJ38_07715): phosphate regulon sensor histidine kinase PhoR [K07636; EC 2.7.13.3]
* KZJ38_02580: response regulator transcription factor [K07657]
* phoB (KZJ38_07710): phosphate regulon transcriptional regulator PhoB [K07657]
* KZJ38_11145: response regulator transcription factor [K07657]
* KZJ38_32810: winged helix-turn-helix domain-containing protein [K07657]
* KZJ38_33675: response regulator transcription factor [K07657]
* KZJ38_11170: alkaline phosphatase D family protein [K01113; EC 3.1.3.1]
* KZJ38_23175: alkaline phosphatase D family protein [K01113; EC 3.1.3.1]
* KZJ38_27150: alkaline phosphatase D family protein [K01113; EC 3.1.3.1]
* pstS (KZJ38_07685): phosphate ABC transporter substrate-binding protein PstS [K02040]
* KZJ38_05360: HAMP domain-containing protein [K07638; EC 2.7.13.3]
* KZJ38_10370: two-component sensor histidine kinase [K07638; EC 2.7.13.3]
* KZJ38_15305: HAMP domain-containing protein [K07638; EC 2.7.13.3]
* ompR (KZJ38_10375): two-component system response regulator OmpR [K07659]
* KZJ38_15310: response regulator [K07659]
* KZJ38_05355: response regulator [K07659]
* KZJ38_06935: DegQ family serine endoprotease [K04771; EC 3.4.21.107]
* KZJ38_20160: DegQ family serine endoprotease [K04771; EC 3.4.21.107]
* KZJ38_22070: Do family serine endopeptidase [K04771; EC 3.4.21.107]
* KZJ38_09165: MdtA/MuxA family multidrug efflux RND transporter periplasmic adaptor subunit [K07799]
* KZJ38_28605: efflux RND transporter periplasmic adaptor subunit [K07799]
* KZJ38_09160: MdtB/MuxB family multidrug efflux RND transporter permease subunit [K07788]
* KZJ38_28600: efflux RND transporter permease subunit [K07788]
* KZJ38_09155: efflux RND transporter permease subunit [K07789]
* KZJ38_28595: efflux RND transporter permease subunit [K07789]
* KZJ38_02545: heavy metal sensor histidine kinase [K07644; EC 2.7.13.3]
* KZJ38_22970: heavy metal sensor histidine kinase [K07644; EC 2.7.13.3]
* KZJ38_29745: heavy metal sensor histidine kinase [K07644; EC 2.7.13.3]
* KZJ38_32950: HAMP domain-containing protein [K07644; EC 2.7.13.3]
* KZJ38_02550: heavy metal response regulator transcription factor [K07665]
* irlR (KZJ38_22965): heavy metal response regulator transcription factor IrlR [K07665]
* KZJ38_29740: heavy metal response regulator transcription factor [K07665]
* KZJ38_32945: heavy metal response regulator transcription factor [K07665]
* KZJ38_16945: efflux RND transporter periplasmic adaptor subunit [K07798]
* KZJ38_16940: efflux RND transporter permease subunit [K07787]
* flhD (KZJ38_01990): flagellar transcriptional regulator FlhD [K02403]
* KZJ38_34395: flagellar transcriptional regulator FlhD [K02403]
* flhD (KZJ38_35135): flagellar transcriptional regulator FlhD [K02403]
* flhC (KZJ38_01995): flagellar transcriptional regulator FlhC [K02402]
* KZJ38_01945: flagellin [K02406]
* KZJ38_12375: flagellin [K02406]
* KZJ38_23230: flagellin [K02406]
* KZJ38_27680: flagellin [K02406]
* KZJ38_31495: flagellin [K02406]
* KZJ38_34915: flagellin [K02406]
* KZJ38_02085: RNA polymerase sigma factor FliA [K02405]
* motA (KZJ38_02000): flagellar motor stator protein MotA [K02556]
* KZJ38_08160: DUF4118 domain-containing protein [K07646; EC 2.7.13.3]
* KZJ38_31355: sensor histidine kinase KdpD [K07646; EC 2.7.13.3]
* kdpE (KZJ38_08165): two-component system response regulator KdpE [K07667]
* KZJ38_17005: response regulator [K07667]
* KZJ38_31360: response regulator [K07667]
* kdpA (KZJ38_08145): potassium-transporting ATPase subunit KdpA [K01546]
* kdpA (KZJ38_17020): potassium-transporting ATPase subunit KdpA [K01546]
* kdpA (KZJ38_31340): potassium-transporting ATPase subunit KdpA [K01546]
* kdpB (KZJ38_08150): potassium-transporting ATPase subunit KdpB [K01547; EC 7.2.2.6]
* kdpB (KZJ38_17015): potassium-transporting ATPase subunit KdpB [K01547; EC 7.2.2.6]
* kdpB (KZJ38_31350): potassium-transporting ATPase subunit KdpB [K01547; EC 7.2.2.6]
* kdpC (KZJ38_08155): potassium-transporting ATPase subunit KdpC [K01548]
* kdpC (KZJ38_17010): potassium-transporting ATPase subunit KdpC [K01548]
* kdpC (KZJ38_31345): potassium-transporting ATPase subunit KdpC [K01548]
* KZJ38_27375: tripartite tricarboxylate transporter permease [K07793]
* KZJ38_27370: tripartite tricarboxylate transporter TctB family protein [K07794]
* KZJ38_27360: tripartite tricarboxylate transporter substrate binding protein [K07795]
* KZJ38_21285: COX15/CtaA family protein [K02259; EC 1.17.99.9]
* dnaA (KZJ38_01250): chromosomal replication initiator protein DnaA [K02313]
* KZJ38_27820: response regulator [K11329]
* mprF (KZJ38_10505): bifunctional lysylphosphatidylglycerol flippase/synthetase MprF [K14205; EC 2.3.2.3]
* ddpX (KZJ38_12670): D-alanyl-D-alanine dipeptidase [K08641; EC 3.4.13.22]
* KZJ38_33645: M15 family metallopeptidase [K08641; EC 3.4.13.22]
* KZJ38_29065: CoA ester lyase [K01644; EC 4.1.3.34]
* KZJ38_36265: CoA ester lyase [K01644; EC 4.1.3.34]
* KZJ38_25860: triphosphoribosyl-dephospho-CoA synthase [K05966; EC 2.4.2.52]
* KZJ38_24015: response regulator transcription factor [K07684]
* KZJ38_17505: nitrate reductase subunit alpha [K00370; EC 1.7.5.1, 1.7.99.-]
* narH (KZJ38_17500): nitrate reductase subunit beta [K00371; EC 1.7.5.1, 1.7.99.-]
* narI (KZJ38_17490): respiratory nitrate reductase subunit gamma [K00374; EC 1.7.5.1, 1.7.99.-]
* narJ (KZJ38_17495): nitrate reductase molybdenum cofactor assembly chaperone [K00373]
* KZJ38_22680: FAD-binding protein [K00244; EC 1.3.5.1]
* KZJ38_22705: succinate dehydrogenase/fumarate reductase iron-sulfur subunit [K00245; EC 1.3.5.1]
* KZJ38_22700: succinate dehydrogenase [K00246]
* sdhC (KZJ38_22695): succinate dehydrogenase, cytochrome b556 subunit [K00247]
* KZJ38_22445: response regulator [K07677; EC 2.7.13.3]
* KZJ38_20905: response regulator transcription factor [K07687]
* KZJ38_20915: response regulator transcription factor [K07687]
* KZJ38_34590: response regulator transcription factor [K07687]
* KZJ38_20910: response regulator transcription factor [K07687]
* KZJ38_21990: response regulator transcription factor [K07690]
* KZJ38_36295: response regulator transcription factor [K07688]
* KZJ38_36300: response regulator transcription factor [K07688]
* KZJ38_31950: beta-lactamase [K01467; EC 3.5.2.6]
* KZJ38_32505: spore coat U domain-containing protein [K27078]
* KZJ38_12290: spore coat protein U domain-containing protein [K27078]
* KZJ38_12305: spore coat U domain-containing protein [K27078]
* KZJ38_32520: spore coat U domain-containing protein [K27078]
* KZJ38_12295: fimbria/pilus periplasmic chaperone [K07346]
* KZJ38_32515: fimbria/pilus periplasmic chaperone [K07346]
* KZJ38_12300: fimbria/pilus outer membrane usher protein [K07347]
* KZJ38_22245: fimbrial biogenesis outer membrane usher protein [K07347]
* KZJ38_32510: fimbria/pilus outer membrane usher protein [K07347]
* KZJ38_33720: fimbrial biogenesis outer membrane usher protein [K07347]
* KZJ38_33355: Flp family type IVb pilin [K02651]
* cpaB (KZJ38_21945): Flp pilus assembly protein CpaB [K02279]
* cpaB (KZJ38_33340): Flp pilus assembly protein CpaB [K02279]
* KZJ38_21950: pilus assembly protein N-terminal domain-containing protein [K02280]
* KZJ38_33335: type II and III secretion system protein family protein [K02280]
* KZJ38_33325: AAA family ATPase [K02282]
* tadA (KZJ38_21955): Flp pilus assembly complex ATPase component TadA [K02283; EC 7.4.2.8]
* KZJ38_33320: CpaF family protein [K02283; EC 7.4.2.8]
* KZJ38_21960: type II secretion system F family protein [K12510]
* KZJ38_33315: type II secretion system F family protein [K12510]
* KZJ38_21965: type II secretion system F family protein [K12511]
* KZJ38_33310: type II secretion system F family protein [K12511]
* KZJ38_13475: [protein-PII] uridylyltransferase [K00990; EC 2.7.7.59]
* glnK (KZJ38_15345): P-II family nitrogen regulator [K04751]
* KZJ38_14345: PAS domain-containing sensor histidine kinase [K07708; EC 2.7.13.3]
* ntrC (KZJ38_14340): nitrogen regulation protein NR(I) [K07712]
* glnA (KZJ38_14350): type I glutamate--ammonia ligase [K01915; EC 6.3.1.2]
* KZJ38_34815: glutamine synthetase family protein [K01915; EC 6.3.1.2]
* KZJ38_00735: PAS domain-containing sensor histidine kinase [K13598; EC 2.7.13.3]
* esaR (KZJ38_00730): response regulator transcription factor EsaR [K13599]
* KZJ38_28410: TIGR00366 family protein [K02106]
* KZJ38_33625: TIGR00366 family protein [K02106]
* KZJ38_34420: TIGR00366 family protein [K02106]
* KZJ38_34710: TIGR00366 family protein [K02106]
* KZJ38_00030: acetyl-CoA C-acetyltransferase [K00626; EC 2.3.1.9]
* KZJ38_10205: acetyl-CoA C-acetyltransferase [K00626; EC 2.3.1.9]
* KZJ38_10240: acetyl-CoA C-acyltransferase family protein [K00626; EC 2.3.1.9]
* KZJ38_26465: thiolase family protein [K00626; EC 2.3.1.9]
* KZJ38_21620: two-component sensor histidine kinase [K10125; EC 2.7.13.3]
* KZJ38_21615: sigma-54 dependent transcriptional regulator [K10126]
* KZJ38_02615: cation:dicarboxylase symporter family transporter [K11103]
* KZJ38_18185: dicarboxylate/amino acid:cation symporter [K11103]
* KZJ38_21625: dicarboxylate/amino acid:cation symporter [K11103]
* dctA (KZJ38_22640): C4-dicarboxylate transporter DctA [K11103]
* KZJ38_30095: dicarboxylate/amino acid:cation symporter [K11103]
* dctA (KZJ38_35425): C4-dicarboxylate transporter DctA [K11103]
* KZJ38_21080: RNA polymerase factor sigma-54 [K03092]
* KZJ38_34145: RNA polymerase factor sigma-54 [K03092]
* KZJ38_20275: pilin [K02650]
* KZJ38_02030: chemotaxis protein CheR [K00575; EC 2.1.1.80]
* KZJ38_22585: protein-glutamate O-methyltransferase CheR [K00575; EC 2.1.1.80]
* KZJ38_11545: PAS domain-containing protein [K13924; EC 2.1.1.80, 3.1.1.61]
* KZJ38_16525: PAS domain S-box protein [K13924; EC 2.1.1.80, 3.1.1.61]
* KZJ38_27795: PAS domain S-box protein [K13924; EC 2.1.1.80, 3.1.1.61]
* KZJ38_27800: PAS domain-containing protein [K13924; EC 2.1.1.80, 3.1.1.61]
* KZJ38_08010: MCP four helix bundle domain-containing protein [K03406]
* KZJ38_18005: chemotaxis protein [K03406]
* KZJ38_21270: cache domain-containing protein [K03406]
* KZJ38_22040: Cache 3/Cache 2 fusion domain-containing protein [K03406]
* KZJ38_23640: MCP four helix bundle domain-containing protein [K03406]
* KZJ38_25650: cache domain-containing protein [K03406]
* KZJ38_27865: cache domain-containing protein [K03406]
* KZJ38_30030: cache domain-containing protein [K03406]
* KZJ38_33970: cache domain-containing protein [K03406]
* KZJ38_28560: Cache 3/Cache 2 fusion domain-containing protein [K03406]
* KZJ38_02025: Tar ligand binding domain-containing protein [K05874]
* KZJ38_05790: Tar ligand binding domain-containing protein [K05874]
* KZJ38_12895: Tar ligand binding domain-containing protein [K05874]
* KZJ38_12975: Tar ligand binding domain-containing protein [K05874]
* KZJ38_15060: Tar ligand binding domain-containing protein [K05874]
* KZJ38_16135: Tar ligand binding domain-containing protein [K05874]
* KZJ38_22345: Tar ligand binding domain-containing protein [K05874]
* KZJ38_25380: Tar ligand binding domain-containing protein [K05874]
* KZJ38_26110: Tar ligand binding domain-containing protein [K05874]
* KZJ38_30100: Tar ligand binding domain-containing protein [K05874]
* cheW (KZJ38_02020): chemotaxis protein CheW [K03408]
* cheA (KZJ38_02015): chemotaxis protein CheA [K03407; EC 2.7.13.3]
* KZJ38_22925: MCP four helix bundle domain-containing protein [K03407; EC 2.7.13.3]
* KZJ38_02010: response regulator [K03413]
* cheY (KZJ38_02045): chemotaxis response regulator CheY [K03413]
* KZJ38_22905: response regulator [K03413]
* KZJ38_02040: chemotaxis response regulator protein-glutamate methylesterase [K03412; EC 3.1.1.61, 3.5.1.44]
* KZJ38_07205: chemotaxis protein CheB [K03412; EC 3.1.1.61, 3.5.1.44]
* KZJ38_11230: chemotaxis protein CheB [K03412; EC 3.1.1.61, 3.5.1.44]
* KZJ38_22590: chemotaxis protein CheB [K03412; EC 3.1.1.61, 3.5.1.44]
* KZJ38_27805: chemotaxis protein CheB [K03412; EC 3.1.1.61, 3.5.1.44]
* KZJ38_17440: methyltransferase [K13486]
* KZJ38_17450: methyl-accepting chemotaxis protein [K13487]
* KZJ38_17445: chemotaxis protein CheW [K13488]
* KZJ38_17435: chemotaxis protein CheW [K13489]
* KZJ38_17430: hybrid sensor histidine kinase/response regulator [K13490]
* KZJ38_17425: chemotaxis response regulator protein-glutamate methylesterase [K13491; EC 3.1.1.61]
* KZJ38_17420: diguanylate cyclase [K11444; EC 2.7.7.65]
* KZJ38_05890: PAS domain S-box protein [K14986; EC 2.7.13.3]
* KZJ38_04400: amino acid ABC transporter ATP-binding protein [K10004; EC 7.4.2.1]
* KZJ38_30850: ATP-binding cassette domain-containing protein [K10004; EC 7.4.2.1]
* gltK (KZJ38_04395): glutamate/aspartate ABC transporter permease GltK [K10002]
* KZJ38_04390: amino acid ABC transporter permease [K10003]
* KZJ38_04385: glutamate/aspartate ABC transporter substrate-binding protein [K10001]
* KZJ38_04430: transporter substrate-binding domain-containing protein [K10001]
* KZJ38_34685: glutamate/aspartate ABC transporter substrate-binding protein [K10001]
* KZJ38_34220: crotonase/enoyl-CoA hydratase family protein [K13816]
* KZJ38_00600: sensor histidine kinase [K15011; EC 2.7.13.3]
* KZJ38_00595: response regulator transcription factor [K15012]
* petA (KZJ38_03395): ubiquinol-cytochrome c reductase iron-sulfur subunit [K00411; EC 7.1.1.8]
* KZJ38_03400: cytochrome bc complex cytochrome b subunit [K00412]
* KZJ38_03405: cytochrome c1 [K00413]
* KZJ38_00305: c-type cytochrome [K08738]
* KZJ38_11120: c-type cytochrome [K08738]
* KZJ38_12015: c-type cytochrome [K08738]
* KZJ38_15610: c-type cytochrome [K08738]
* KZJ38_15975: cytochrome ubiquinol oxidase subunit I [K00425; EC 7.1.1.7]
* KZJ38_21220: cytochrome ubiquinol oxidase subunit I [K00425; EC 7.1.1.7]
* KZJ38_30490: cytochrome ubiquinol oxidase subunit I [K00425; EC 7.1.1.7]
* cydB (KZJ38_15980): cytochrome d ubiquinol oxidase subunit II [K00426; EC 7.1.1.7]
* cydB (KZJ38_21225): cytochrome d ubiquinol oxidase subunit II [K00426; EC 7.1.1.7]
* cydB (KZJ38_30485): cytochrome d ubiquinol oxidase subunit II [K00426; EC 7.1.1.7]
* cydB (KZJ38_32420): cytochrome d ubiquinol oxidase subunit II [K00426; EC 7.1.1.7]
* cydX (KZJ38_13025): cytochrome bd-I oxidase subunit CydX [K00424; EC 7.1.1.7]
* cydX (KZJ38_21230): cytochrome bd-I oxidase subunit CydX [K00424; EC 7.1.1.7]
* KZJ38_25520: TolC family protein [K12340]
* KZJ38_32295: TolC family protein [K12340]
* KZJ38_33410: TolC family outer membrane protein [K12340]
* KZJ38_34565: TolC family outer membrane protein [K12340]
* KZJ38_09550: polysaccharide biosynthesis/export family protein [K01991]
* KZJ38_10720: polysaccharide biosynthesis/export family protein [K01991]
* KZJ38_27010: polysaccharide biosynthesis/export family protein [K01991]
* KZJ38_31050: polysaccharide biosynthesis/export family protein [K01991]
* KZJ38_34355: polysaccharide biosynthesis/export family protein [K01991]
* KZJ38_10715: low molecular weight phosphotyrosine protein phosphatase [K25307; EC 3.1.3.48]
* KZJ38_14210: low molecular weight phosphotyrosine protein phosphatase [K25307; EC 3.1.3.48]
* KZJ38_31055: low molecular weight phosphotyrosine protein phosphatase [K25307; EC 3.1.3.48]
* KZJ38_34350: low molecular weight phosphotyrosine protein phosphatase [K25307; EC 3.1.3.48]
* KZJ38_09555: AAA family ATPase [K16692; EC 2.7.10.3]
* KZJ38_10725: polysaccharide biosynthesis tyrosine autokinase [K16692; EC 2.7.10.3]
* KZJ38_27005: polysaccharide biosynthesis tyrosine autokinase [K16692; EC 2.7.10.3]
* KZJ38_31060: polysaccharide biosynthesis tyrosine autokinase [K16692; EC 2.7.10.3]
* KZJ38_34345: polysaccharide biosynthesis tyrosine autokinase [K16692; EC 2.7.10.3]
* KZJ38_33190: sigma-70 family RNA polymerase sigma factor [K23514]
* KZJ38_33185: FecR domain-containing protein [K07165]
* flgM (KZJ38_02095): flagellar biosynthesis anti-sigma factor FlgM [K02398]

The pathway described above: Two-component system - Paraburkholderia edwinii
KEGG pathway pew02020
Class: Environmental Information Processing > Signal transduction
